Organism: Musa acuminata
Source: MapMan bin assignment (PLAZA 5.0)

Genes assigned to this bin (5):
Ma01_g04980, Ma02_g04140, Ma02_g14920, Ma03_g20250, Ma11_g16630

MapMan bin: Cell cycle organisation > organellar DNA replication > genome stability maintenance > recombinase (RecA)
Identifier: 13.5.8.1
Parent bin: Cell cycle organisation > organellar DNA replication > genome stability maintenance
